# development > unspecified;protein > degradation > ubiquitin > ubiquitin;protein > degradation > ubiquitin;protein > synthesis > ribosomal protein > eukaryotic > 60S subunit > L40;protein > synthesis > ribosomal protein > eukaryotic > 40S subunit

Organism: Chlamydomonas reinhardtii
Source: MapMan bin assignment (MapMan 3, JGI v5.5)

development > unspecified;protein > degradation > ubiquitin > ubiquitin;protein > degradation > ubiquitin;protein > synthesis > ribosomal protein > eukaryotic > 60S subunit > L40;protein > synthesis > ribosomal protein > eukaryotic > 40S subunit > S27;protein (1):
- CHLRE_08g382689v5 (uncharacterized protein)

Parent bin: development > unspecified;protein > degradation > ubiquitin > ubiquitin;protein > degradation > ubiquitin;protein > synthesis > ribosomal protein > eukaryotic > 60S subunit > L40;protein > synthesis > ribosomal protein > eukaryotic
Child terms with annotated genes: development > unspecified;protein > degradation > ubiquitin > ubiquitin;protein > degradation > ubiquitin;protein > synthesis > ribosomal protein > eukaryotic > 60S subunit > L40;protein > synthesis > ribosomal protein > eukaryotic > 40S subunit > S27;protein (1)
